alpha-Linolenic acid metabolism - Paracoccus denitrificans
KEGG pathway pde00592
Organism: Paracoccus denitrificans (Prokaryotes > Bacteria > Alphaproteobacteria > Paracoccus)
The steps and any description are KEGG's general ones. This genome's genes are matched to them by orthology.
Class: Metabolism > Lipid metabolism

[Reactions]
- 3-Oxo-OPC8-CoA => OPC6-CoA. OPC6-CoA + Acetyl-CoA <=> CoA + 3-Oxo-OPC8-CoA (R07891, EC 2.3.1.16). Catalysed by acetyl-CoA acyltransferase: Pden_3226.
- 3-Oxo-OPC6-CoA => OPC4-CoA. OPC4-CoA + Acetyl-CoA <=> CoA + 3-Oxo-OPC6-CoA (R07895, EC 2.3.1.16). Catalysed by acetyl-CoA acyltransferase: Pden_3226.
- 3-Oxo-OPC4-CoA => (+)-7-Isojasmonic acid CoA. (+)-7-Isojasmonic acid CoA + Acetyl-CoA <=> CoA + 3-Oxo-OPC4-CoA (R07899, EC 2.3.1.16). Catalysed by acetyl-CoA acyltransferase: Pden_3226.
